One subsystem of AGORA2 Peptoniphilus lacrimalis 315 B, a genome-scale metabolic model of Peptoniphilus lacrimalis 315 B, version 2.01: 9 reactions and 7 genes.
Reactions are grouped by the subsystem they have in other AGORA2 strains.

reaction | equation | compartment | EC | gene rule | PMID
2 dehydropantoate formaldehyde lyase 3 methyl 2 oxobutanoate forming | 2-Dehydropantoate <-> 3-methyl-2-oxobutanoate + formaldehyde | cytoplasm | - | HMPREF0628_RS06960 | -
acyl-carrier protein synthase | apoprotein + CoA -> acyl carrier protein + H+ + adenosine 3,5-bismonophosphate(4-) | cytoplasm | 2.7.8.7 | - | -
Pantothenate Kinase | ATP + (R)-Pantothenate -> D-4-Phosphopantothenate + ADP + H+ | cytoplasm | 2.7.1.33 | 596330.3.645_9.peg or 596330.3.756_9.peg | -
Phosphopantothenate-Cysteine Ligase | D-4-Phosphopantothenate + ATP + L-cysteine -> N-((R)-4-Phosphopantothenoyl)-L-cysteine + AMP + H+ + Diphosphate | cytoplasm | 6.3.2.-, 6.3.2.5 | HMPREF0628_RS01550 | -
Phosphopantothenoylcysteine Decarboxylase | N-((R)-4-Phosphopantothenoyl)-L-cysteine + H+ -> CO2 + Pantetheine 4-phosphate | cytoplasm | 4.1.1.36 | 596330.3.312.peg | -
Phosphopantetheine Adenylyltransferase (Ec 2.7.7.3) | ATP + H+ + Pantetheine 4-phosphate -> Dephospho-CoA + Diphosphate | cytoplasm | - | 596330.3.295_15.peg | -
Dephospho Coenzyme A Kinase | ATP + Dephospho-CoA -> ADP + CoA + H+ | cytoplasm | 2.7.1.24 | 596330.3.214_12.peg | -
ATP:Pantothenate 4-Phosphotransferase | ATP + pantetheine <-> ADP + H+ + Pantetheine 4-phosphate | cytoplasm | 2.7.1.33 | 596330.3.645_9.peg or 596330.3.756_9.peg | -
(R)-4-Phosphopantothenate:L-Cysteine Ligase Ec:6.3.2.5 | D-4-Phosphopantothenate + CTP + L-cysteine -> N-((R)-4-Phosphopantothenoyl)-L-cysteine + CMP + H+ + Diphosphate | cytoplasm | 6.3.2.5 | 596330.3.312.peg | -

Subsystem: CoA synthesis